Pathway: Cornified envelope formation - Vulgatibacter incomptus
KEGG pathway vin04382
Organism: Vulgatibacter incomptus (Prokaryotes > Bacteria > Myxococcota > Vulgatibacter)
The steps and any description are KEGG's general ones. This genome's genes are matched to them by orthology.
Class: Organismal Systems > Development and regeneration

Genes
* AKJ08_0311: 8-amino-7-oxononanoate synthase [K00654; EC 2.3.1.50]
* AKJ08_0892: Histidine ammonia-lyase [K01745; EC 4.3.1.3]
